Predicted complex DDX60-NFYB-NFYC
Organism: Homo sapiens
Complex Portal accession: CPX-11213

Components:
1. NFYB (Nuclear transcription factor Y subunit beta, UniProt P25208)
2. NFYC (Nuclear transcription factor Y subunit gamma, UniProt Q13952)
3. DDX60 (Probable ATP-dependent RNA helicase DDX60, UniProt Q8IY21)

hu.MAP: huMAP3_04171.1
Evidence: machine learning method evidence used in automatic assertion (ECO:0008004)